# Linoleic acid metabolism - Buceros rhinoceros silvestris (rhinoceros hornbill)
KEGG pathway brhi00591
Organism: Buceros rhinoceros silvestris (rhinoceros hornbill) (Eukaryotes > Animals > Birds > other Telluraves)
Genes are placed on KEGG's reference pathway by orthology. The organism may not use every step.
Class: Metabolism > Lipid metabolism

Reactions:
- Phosphatidylcholine => Linoleate. Phosphatidylcholine + H2O <=> 1-Acyl-sn-glycero-3-phosphocholine + Linoleate (R07064, EC 3.1.1.4). Catalysed by secretory phospholipase A2: PLA2G12A (104487937), PLA2G2A (104489064), 104490181, PLA2G10 (104493091), PLA2G12B (104501180), PLA2G1B (104501674); phospholipase B1, membrane-associated: PLB1 (104498569); cytosolic phospholipase A2: PLA2G4B (104490921), 104491246, 104491247, 104493601, 104493602, PLA2G4F (104497939), 104498900, PLA2G4A (104501843), 104502198; calcium-independent phospholipase A2: PLA2G6 (104498318).
- Linoleate => 9(10)-EpOME. Linoleate + Oxygen + NADPH + H+ <=> 9(10)-EpOME + NADP+ + H2O (R07055, EC 1.14.14.1). Catalysed by cytochrome P450 family 2 subfamily C: 104492082; cytochrome P450 family 2 subfamily J: 104488759; cytochrome P450 family 3 subfamily A: 104489439, 104495828.
- Linoleate => 12(13)-EpOME. Linoleate + Oxygen + NADPH + H+ <=> 12(13)-EpOME + NADP+ + H2O (R07056, EC 1.14.14.1). Catalysed by cytochrome P450 family 2 subfamily C: 104492082; cytochrome P450 family 2 subfamily J: 104488759; cytochrome P450 family 3 subfamily A: 104489439, 104495828.
